MapMan bin: Amino acid metabolism > biosynthesis > serine family > cysteine > serine O-acetyltransferase (SAT)
Species: Brachypodium distachyon
Database: MapMan bin assignment (PLAZA 5.0)
Identifier: 4.1.4.2.1
Parent bin: Amino acid metabolism > biosynthesis > serine family > cysteine

Genes assigned to this bin (4):
LOC100837003 LOC100836948 Bradi2g48429 LOC100822275
